Organism: Schwartzia succinivorans DSM 10502. Proteins placed by automatic annotation (unreviewed entries).

Sub-pathway: XMP from xanthine
Step 1 of 1: xanthine phosphoribosyltransferase (EC 2.4.2.22). Genes: xpt (SAMN02745190_00805, A0A1M4UWU5)
  XMP + diphosphate = xanthine + 5-phospho-alpha-D-ribose 1-diphosphate [RHEA:10800]

Pathway: XMP biosynthesis via salvage pathway (purine metabolism) in Schwartzia succinivorans DSM 10502.
